One subsystem of Path2Models BMID000000140835, a genome-scale metabolic model of Zea mays: 19 reactions and 38 genes.
The model assigns no subsystems; reactions are grouped by the KEGG pathway of their KEGG reaction, so a group may be only a fragment of its pathway. Arrows are two-way because the pipeline did not curate directions.

reaction | equation | compartment | EC | gene rule | PMID
2,5-dioxopentanoate:NADP+ 5-oxidoreductase | H2O + NADP(+) + 2,5-dioxopentanoate <-> 2 H(+) + 2-oxoglutarate + NADPH | intracellular | 1.2.1.-, 1.2.1.26, 1.2.1.3 | LOC100280692 or LOC100281700 or LOC100284774 or LOC100285809 or LOC100382449 or 100382968 or LOC542567 or LOC732806 | -
GDP-mannose 3,5-epimerase | GDP-alpha-D-mannose <-> GDP-beta-L-galactose | intracellular | 5.1.3.18 | LOC100192102 or LOC100280325 | -
R07678 | H(+) + GDP-beta-L-galactose + phosphate <-> H(+) + GDP(2-) + L-galactose 1-phosphate(2-) | intracellular | 2.7.7.69 | LOC100283852 | -
R07674 | H2O + L-galactose 1-phosphate(2-) <-> L-galactopyranose + phosphate | intracellular | 3.1.3.- | LOC100283131 | -
L-galactose:NAD+ 1-oxidoreductase | H(+) + NADH(2-) + L-galactono-1,4-lactone <-> L-galactopyranose + NAD(+) | intracellular | 1.1.1.122, 1.1.1.316 | LOC732776 | -
UDP-glucose:NAD+ 6-oxidoreductase | H2O + UDP-D-glucose(2-) + 2 NAD(+) <-> 3 H(+) + 2 NADH(2-) + UDP-alpha-D-glucuronate(3-) | intracellular | 1.1.1.22 | LOC100279549 or LOC100282847 or LOC100285497 | -
NADH:monodehydroascorbate oxidoreductase | H(+) + NADH(2-) + 2 ascorbate <-> 2 ascorbate + NAD(+) | intracellular | 1.6.5.4 | LOC100193942 or LOC100272772 or LOC100279805 or LOC100382120 or LOC100501585 | -
R07679 | 2 H(+) + L-dehydroascorbate + 2 ferrocytochrome c <-> ascorbate + 2 ferricytochrome c | intracellular | 1.3.2.3 | LOC100381436 | -
L-Galactono-1,4-lactone:ferricytochrome-c oxidoreductase | 2 H(+) + ascorbate + 2 ferrocytochrome c <-> L-galactono-1,4-lactone + 2 ferricytochrome c | intracellular | 1.3.2.3 | LOC100381436 | -
L-Galactono-1,4-lactone:oxygen 3-oxidoreductase | H(+) + ascorbate + hydrogen peroxide <-> L-galactono-1,4-lactone + dioxygen | intracellular | 1.3.3.12 | LOC100381436 | -
myo-Inositol:oxygen oxidoreductase | H(+) + H2O + D-glucopyranuronate <-> myo-inositol + dioxygen | intracellular | 1.13.99.1 | LOC100273421 | -
L-ascorbate:oxygen oxidoreductase | 2 H2O + 2 L-dehydroascorbate <-> 2 ascorbate + dioxygen | intracellular | 1.10.3.3 | LOC100273169 | -
L-ascorbate:hydrogen-peroxide oxidoreductase | 2 H2O + L-dehydroascorbate <-> ascorbate + hydrogen peroxide | intracellular | 1.11.1.11, 1.11.1.7 | LOC100193965 or LOC100194161 or LOC100272974 or LOC100282326 or LOC100283135 or LOC100283822 or LOC100285887 or LOC100383462 or 100384480 or LOC542476 | -
glutathione:dehydroascorbate oxidoreductase | ascorbate + glutathione disulfide(2-) <-> L-dehydroascorbate + 2 glutathione | intracellular | 1.8.5.1 | LOC100273169 | -
D-Glucuronolactone:NAD+ oxidoreductase | 3 H(+) + NADH(2-) + D-glucarate <-> D-glucurono-6,3-lactone + 2 H2O + NAD(+) | intracellular | 1.2.1.3 | LOC100280692 or LOC100281700 or LOC100282748 or LOC100284774 or LOC100285809 or LOC100382449 or 100382968 or LOC542567 or LOC732806 | -
UTP:1-phospho-alpha-D-glucuronate uridylyltransferase | H(+) + diphosphate(3-) + UDP-alpha-D-glucuronate(3-) <-> H(+) + 1-phosphonato-alpha-D-glucuronate(3-) + UTP (3-) | intracellular | 2.7.7.44, 2.7.7.64 | LOC100285949 or LOC100382378 | -
ATP:D-glucuronate 1-phosphotransferase | H(+) + 1-phosphonato-alpha-D-glucuronate(3-) + ADP <-> D-glucopyranuronate + ATP | intracellular | 2.7.1.43 | LOC100216586 | -
R07673 | GDP-beta-L-galactose <-> GDP-L-gulose | intracellular | 5.1.3.- | LOC100192102 or LOC100280325 | -
R07672 | GDP-alpha-D-mannose <-> GDP-L-gulose | intracellular | 5.1.3.-, 5.1.3.18 | LOC100192102 or LOC100280325 | -

Subsystem: Ascorbate and aldarate metabolism